A KEGG organism pathway
Organism: Candidatus Methylomirabilis oxygeniifera (Prokaryotes > Bacteria > Bacteria incertae sedis > Methylomirabilis)
Projected from a reference pathway through KEGG orthologs, so not all of it need apply to this organism.

Interactions and regulation (reference wiring, genes placed by orthology):
  DAMO_2863 [MMAB] activates Cob(II)alamin by binding.
  Cobamide coenzyme binds DAMO_0591 [MMAA].

Genes:
  DAMO_2863: putative ATP:cob(I)alamin adenosyltransferase, monofunctional PduO type [K00798; EC 2.5.1.17]
  DAMO_0591: putative LAO/AO transport system ATPase, partial, 5' end [K07588; EC 3.6.5.-]
  metH (DAMO_1966): B12-dependent homocysteine-N5-methyltetrahydrofolate transmethylase [K00548; EC 2.1.1.13]

Name of this pathway: Cobalamin transport and metabolism - Candidatus Methylomirabilis oxygeniifera
KEGG pathway mox04980
Class: Organismal Systems > Digestive system
